S-adenosyl-L-methionine biosynthesis in Tessaracoccus rhinocerotis

Class: Amino-acid biosynthesis. Proteins placed by automatic annotation (unreviewed entries).

Sub-pathway: S-adenosyl-L-methionine from L-methionine
Step 1 of 1: methionine adenosyltransferase (EC 2.5.1.6). Genes: metK (FOJ82_12405, A0A553JY26)
  L-methionine + ATP + H2O = S-adenosyl-L-methionine + phosphate + diphosphate [RHEA:21080]
